Protein translocation > peroxisome > PEX19 insertion system
Setaria viridis, MapMan bin assignment (PLAZA 5.0)

Identifier: 23.4.2
Parent bin: Protein translocation > peroxisome
Child terms with annotated genes: Protein translocation > peroxisome > PEX19 insertion system > chaperone component PEX19 (1); Protein translocation > peroxisome > PEX19 insertion system > membrane anchor component PEX3 (1); Protein translocation > peroxisome > PEX19 insertion system > PEX3-recruiting component PEX16 (2)

Protein translocation > peroxisome > PEX19 insertion system > chaperone component PEX19 (1):
LOC117835214

Protein translocation > peroxisome > PEX19 insertion system > membrane anchor component PEX3 (1):
LOC117846058

Protein translocation > peroxisome > PEX19 insertion system > PEX3-recruiting component PEX16 (2):
- Sevir.1G105932
- LOC117846221 (peroxisome biogenesis protein 16)
